Proline biosynthesis V (from arginine)

Organism: Setaria italica
Source: Plant Reactome R-SIT-1119318; GO: L-proline biosynthetic process (GO:0055129)

Inferred computationally, by protein orthology, from the curated rice pathway; names of forms and residue numbers follow that pathway's proteins.

Parent pathway: Amino acid biosynthesis

Steps, following the curated links (steps without a link are placed after those that make their inputs):

Step 1. ornithine carbamoyltransferase
L-Cit + Pi -> L-Orn + CAP
Takes place in: cytosol
Catalysed by: LOC101785690, ornithine carbamoyltransferase activity (EC 2.1.3.3)
Where:
  L-Cit = L-citrulline zwitterion
  L-Orn = L-ornithinium(1+)
  CAP = carbamoyl phosphate(2-)
Follows, from another pathway: Synthesis of L-Ornithine catalyzed by acetyltransferase (in Arginine biosynthesis); Synthesis of L-Ornithine catalyzed by deacetylase (in Arginine biosynthesis); arginase (in Citrulline biosynthesis)
Followed by: step 2
Leads on, in another pathway, to: ornithine aminotransferase (L-glutamate-5-semialdehyde to L-ornithine) (in Citrulline biosynthesis)

Step 2. ornithine aminotransferase
L-Orn + 2OG -> L-Glu5S + L-Glu
Takes place in: cytosol
Catalysed by: LOC101786037, L-ornithine transaminase activity (EC 2.6.1.13)
Where:
  2OG = 2-oxoglutarate(2-)
  L-Glu5S = L-glutamic 5-semialdehyde zwitterion
  L-Glu = L-glutamate(1-)
Follows, from another pathway: arginase (in Citrulline biosynthesis); glutamate-5-semialdehyde dehydrogenase (in Citrulline biosynthesis)
Followed by: step 1
Leads on, in another pathway, to: ornithine carbamoyltransferase (L-ornithine to L-citrulline) (in Citrulline biosynthesis)

Step 3. pyrroline-5-carboxylate reductase
1PYR-5COOH + NAD(P)H + H+ -> L-Pro + NAD(P)+
Takes place in: cytosol
Catalysed by: LOC101764215, pyrroline-5-carboxylate reductase activity (EC 1.5.1.2)
Where:
  1PYR-5COOH = (S)-1-pyrroline-5-carboxylate
  NAD(P)H = any of NADH, NADPH
  L-Pro = L-proline zwitterion
  NAD(P)+ = any of NAD+, NADP+

Genes (3): LOC101764215, LOC101785690, LOC101786037